Lipid metabolism > fatty acid biosynthesis > plastidial fatty acid synthase (ptFAS) system > ketoacyl-ACP reductase (KAR)
Spirodela polyrhiza, MapMan bin assignment (PLAZA 5.0)

Identifier: 5.1.4.4
Parent bin: Lipid metabolism > fatty acid biosynthesis > plastidial fatty acid synthase (ptFAS) system

Genes assigned to this bin (1):
- Spipo7G0067500
